Clusters of the STRING functional association network
Organism: Galdieria sulphuraria
Each line gives the genes, then the name.

Gasu_55920, Gasu_50940, Gasu_52740, Gasu_59510, Gasu_17150 -> Thiolase, active site, and Oxidoreductase activity, acting on the CH-CH group of donors, with a flavin as acceptor
Gasu_38940, Gasu_53620, Gasu_12770, Gasu_53890, Gasu_24810 -> Mixed, incl. Biotin-binding site, and Oxo-acid-lyase activity
Gasu_54610, Gasu_54650, Gasu_04790, Gasu_38040, Gasu_57760, Gasu_54660, Gasu_42440, Gasu_62010, Gasu_58570, Gasu_54710, Gasu_45570, Gasu_05780 -> Mixed, incl. Ethanol oxidation, and Esterase-like
Gasu_54610, Gasu_04790, Gasu_62010, Gasu_54710, Gasu_45570 -> Ethanol oxidation, and Aldehyde dehydrogenase, cysteine active site
Gasu_45190, Gasu_37260, Gasu_31580, Gasu_11210, Gasu_66200, Gasu_58490, Gasu_04830, Gasu_54160, Gasu_42470, Gasu_29970, Gasu_26840, Gasu_02970, Gasu_53700, Gasu_48430, Gasu_47310, Gasu_39450, Gasu_42070, Gasu_35840, Gasu_33160, Gasu_32270, Gasu_17650, Gasu_11340, Gasu_09130, Gasu_01160 -> Mixed, incl. Peroxisomal protein import, and Pyruvate kinase-like domain superfamily
Gasu_37260, Gasu_31580, Gasu_11210, Gasu_58490, Gasu_42470, Gasu_26840, Gasu_02970, Gasu_48430, Gasu_47310, Gasu_39450, Gasu_35840, Gasu_33160, Gasu_17650, Gasu_11340, Gasu_09130, Gasu_01160 -> Mixed, incl. FMN-dependent dehydrogenase, and Aminotransferase class-V
Gasu_11210, Gasu_58490, Gasu_42470, Gasu_26840, Gasu_47310, Gasu_39450, Gasu_35840, Gasu_33160, Gasu_11340, Gasu_09130, Gasu_01160 -> Mixed, incl. FMN-dependent dehydrogenase, and D-isomer specific 2-hydroxyacid dehydrogenase, catalytic domain
Gasu_11210, Gasu_58490, Gasu_26840, Gasu_47310, Gasu_09130, Gasu_01160 -> FMN-dependent dehydrogenase, and D-isomer specific 2-hydroxyacid dehydrogenase, catalytic domain
Gasu_54160, Gasu_29970, Gasu_53700, Gasu_42070, Gasu_32270 -> Mixed, incl. Carbonate dehydratase activity, and Purple acid phosphatase, N-terminal
Gasu_61200, Gasu_60720, Gasu_53720, Gasu_49030, carA, Gasu_33880, Gasu_14330, Gasu_07330, Gasu_62880, Gasu_57360, Gasu_46790, Gasu_44480, Gasu_14860, Gasu_65630, Gasu_60960, Gasu_42300, Gasu_14360, Gasu_65640, Gasu_65800, Gasu_62320, Gasu_60690, Gasu_48210, Gasu_43430, Gasu_42540, Gasu_31510, Gasu_17700, Gasu_16090, Gasu_13210, Gasu_13380, Gasu_10200, Gasu_07930 -> Mixed, incl. Oxidoreductase NAD-binding domain , and Pyrimidine-containing compound biosynthetic process
Gasu_61200, Gasu_53720, Gasu_49030, carA, Gasu_33880, Gasu_14330, Gasu_07330, Gasu_57360, Gasu_46790, Gasu_44480, Gasu_14860, Gasu_42300, Gasu_14360, Gasu_65640, Gasu_65800, Gasu_62320, Gasu_48210, Gasu_43430, Gasu_42540, Gasu_17700, Gasu_16090, Gasu_13210, Gasu_13380, Gasu_10200, Gasu_07930 -> Mixed, incl. Oxidoreductase NAD-binding domain , and Pyrimidine-containing compound biosynthetic process
Gasu_53720, carA, Gasu_14330, Gasu_07330, Gasu_57360, Gasu_44480, Gasu_14360, Gasu_65640, Gasu_65800, Gasu_62320, Gasu_48210, Gasu_43430, Gasu_42540, Gasu_13210, Gasu_13380, Gasu_10200, Gasu_07930 -> Pyrimidine-containing compound biosynthetic process, and O2/CO2 exchange in erythrocytes
carA, Gasu_14330, Gasu_57360, Gasu_14360, Gasu_65640, Gasu_65800, Gasu_62320, Gasu_43430, Gasu_42540, Gasu_13210, Gasu_13380, Gasu_10200 -> Mixed, incl. UMP metabolic process, and Permease family
carA, Gasu_57360, Gasu_14360, Gasu_65800, Gasu_43430, Gasu_13380 -> Pyrimidine-containing compound biosynthetic process, and Permease family
Gasu_61200, Gasu_49030, Gasu_33880, Gasu_46790, Gasu_14860, Gasu_17700 -> Cytochrome b5, heme-binding site, and Nitrogen cycle metabolic process
Gasu_60720, Gasu_62880, Gasu_65630, Gasu_60960, Gasu_60690, Gasu_31510 -> Mixed, incl. Purine metabolism, and Molybdenum
Gasu_41040, Gasu_36490, Gasu_30450, Gasu_27700, Gasu_27980, Gasu_21880, Gasu_04970, Gasu_03150, Gasu_64640, Gasu_60660, Gasu_60030, Gasu_54820, Gasu_44120, Gasu_24200, Gasu_17300, Gasu_16050, Gasu_15490, Gasu_56640, Gasu_54570, Gasu_54620, Gasu_52690, Gasu_49900, Gasu_36410, Gasu_26740, Gasu_23040, Gasu_20860, Gasu_17280, Gasu_03900, Gasu_64120, Gasu_62410, Gasu_57820, Gasu_47920, Gasu_45330, Gasu_42790, Gasu_42120, Gasu_39370, Gasu_31150, Gasu_28050, Gasu_27240, Gasu_24360, Gasu_14810, Gasu_12740, Gasu_08080, Gasu_05720, Gasu_04500, Gasu_00060, Gasu_01630, Gasu_01970 -> Tyrosine metabolism, and Polyamine metabolic process
Gasu_41040, Gasu_30450, Gasu_27700, Gasu_21880, Gasu_04970, Gasu_64640, Gasu_60660, Gasu_24200, Gasu_17300, Gasu_15490, Gasu_56640, Gasu_54570, Gasu_52690, Gasu_49900, Gasu_36410, Gasu_20860, Gasu_17280, Gasu_57820, Gasu_47920, Gasu_45330, Gasu_31150, Gasu_27240, Gasu_12740, Gasu_04500, Gasu_01630 -> Tyrosine metabolism, and Phenylalanine metabolism
Gasu_21880, Gasu_24200, Gasu_15490, Gasu_56640, Gasu_20860, Gasu_17280, Gasu_57820, Gasu_47920, Gasu_04500, Gasu_01630 -> L-tyrosine aminotransferase activity, and Aromatic amino acid family biosynthetic process, prephenate pathway
Gasu_15490, Gasu_56640, Gasu_20860, Gasu_04500, Gasu_01630 -> Aromatic amino acid family biosynthetic process, prephenate pathway, and L-tyrosine aminotransferase activity
Gasu_41040, Gasu_27700, Gasu_04970, Gasu_60660, Gasu_17300, Gasu_52690, Gasu_36410, Gasu_45330, Gasu_31150, Gasu_27240, Gasu_12740 -> Mixed, incl. L-phenylalanine catabolic process, and 4-hydroxyphenylpyruvate dioxygenase
Gasu_41040, Gasu_04970, Gasu_17300, Gasu_45330, Gasu_31150 -> L-phenylalanine catabolic process, and 4-hydroxyphenylpyruvate dioxygenase
Gasu_25540, Gasu_62470, Gasu_32290, Gasu_12620, Gasu_54400, Gasu_15580 -> Eukaryotic translation initiation factor 2B complex
Gasu_36490, Gasu_27980, Gasu_03150, Gasu_60030, Gasu_54820, Gasu_44120, Gasu_16050, Gasu_54620, Gasu_26740, Gasu_23040, Gasu_03900, Gasu_64120, Gasu_62410, Gasu_42790, Gasu_42120, Gasu_39370, Gasu_28050, Gasu_24360, Gasu_14810, Gasu_08080, Gasu_05720, Gasu_00060, Gasu_01970 -> Polyamine biosynthetic process, and S-adenosylmethionine metabolic process
Gasu_36490, Gasu_27980, Gasu_03150, Gasu_60030, Gasu_54820, Gasu_44120, Gasu_16050, Gasu_54620, Gasu_26740, Gasu_23040, Gasu_03900, Gasu_64120, Gasu_62410, Gasu_42790, Gasu_28050, Gasu_24360, Gasu_00060, Gasu_01970 -> Polyamine biosynthetic process, and Amino acid salvage
Gasu_27980, Gasu_03150, Gasu_60030, Gasu_54820, Gasu_44120, Gasu_16050, Gasu_26740, Gasu_03900, Gasu_42790, Gasu_28050, Gasu_24360, Gasu_01970 -> Mixed, incl. S-adenosylmethionine metabolic process, and Ornithine decarboxylase
Gasu_27980, Gasu_03150, Gasu_60030, Gasu_54820, Gasu_24360, Gasu_01970 -> Ornithine decarboxylase, and Polyamine biosynthesis
Gasu_36490, Gasu_23040, Gasu_64120, Gasu_62410, Gasu_00060 -> Agmatine deiminase activity
Gasu_51210, Gasu_41870, Gasu_39860, Gasu_27830, Gasu_54910, Gasu_23340, Gasu_16930, Gasu_03550, Gasu_48010, Gasu_17780, Gasu_53280, Gasu_44700, Gasu_37760, Gasu_23330, Gasu_20650, Gasu_08370 -> Nicotinate and nicotinamide metabolism, and Isochorismatase-like superfamily
Gasu_27830, Gasu_54910, Gasu_23340, Gasu_16930, Gasu_03550, Gasu_48010, Gasu_17780, Gasu_53280, Gasu_23330, Gasu_20650, Gasu_08370 -> Nicotinate and nicotinamide metabolism, and Sirtuin, catalytic core small domain superfamily
Gasu_27830, Gasu_23340, Gasu_03550, Gasu_23330, Gasu_20650, Gasu_08370 -> Nicotinate and nicotinamide metabolism
Gasu_17770, Gasu_35350, Gasu_34200, Gasu_30440, Gasu_17670, Gasu_13690, Gasu_33370, Gasu_60980, Gasu_49440, Gasu_48390, Gasu_47890, Gasu_36430, Gasu_34840, Gasu_31420, Gasu_00020 -> Cyanoamino acid metabolism, and Chloride channel, core
Gasu_34200, Gasu_30440, Gasu_33370, Gasu_60980, Gasu_48390, Gasu_34840, Gasu_00020 -> Acetamidase/Formamidase, and NAD-dependent formate dehydrogenase
Gasu_17770, Gasu_35350, Gasu_17670, Gasu_13690, Gasu_47890 -> Chloride channel, core
Gasu_34360, Gasu_50110, Gasu_62520, Gasu_46320, Gasu_60350, Gasu_46330, Gasu_42690, Gasu_41240, Gasu_31290, Gasu_15920 -> 7S RNA binding
Gasu_55010, Gasu_25180, Gasu_23950, Gasu_19370, Gasu_09680, Gasu_63270, Gasu_57940, Gasu_49880, Gasu_49070, Gasu_37300, Gasu_29210, Gasu_13300, Gasu_12460, Gasu_56260, Gasu_13410, Gasu_44010, Gasu_23190, Gasu_21860, Gasu_01040 -> Mixed, incl. Depyrimidination, and Cobalamin (Cbl) metabolism
Gasu_23950, Gasu_09680, Gasu_63270, Gasu_57940, Gasu_49880, Gasu_49070, Gasu_37300, Gasu_29210, Gasu_13300, Gasu_56260, Gasu_21860 -> Mixed, incl. Depyrimidination, and Glyoxalase I
Gasu_09680, Gasu_63270, Gasu_57940, Gasu_49880, Gasu_37300, Gasu_21860 -> Glyoxalase I, and Hydroxyacylglutathione hydrolase
Gasu_23950, Gasu_49070, Gasu_29210, Gasu_13300, Gasu_56260 -> Depyrimidination
Gasu_55010, Gasu_25180, Gasu_19370, Gasu_12460, Gasu_13410, Gasu_44010, Gasu_23190, Gasu_01040 -> Cobalamin (Cbl) metabolism, and Glyoxalase-like domain
